A KEGG organism pathway
Organism: Ferribacterium limneticum (Prokaryotes > Bacteria > Betaproteobacteria > Ferribacterium)
The steps and any description are KEGG's general ones. This genome's genes are matched to them by orthology.

## Reaction sequence 1
1. Oxaloacetate => Phosphoenolpyruvate. GTP + Oxaloacetate <=> GDP + Phosphoenolpyruvate + CO2 (R00431, EC 4.1.1.32). Catalysed by phosphoenolpyruvate carboxykinase (GTP): KI610_06160. Alternatively: ITP + Oxaloacetate <=> IDP + Phosphoenolpyruvate + CO2 (R00726, EC 4.1.1.32). Catalysed by phosphoenolpyruvate carboxykinase (GTP): KI610_06160.
2. Phosphoenolpyruvate <=> 2-Phospho-D-glycerate. 2-Phospho-D-glycerate <=> Phosphoenolpyruvate + H2O (R00658, EC 4.2.1.11). Catalysed by enolase 1/2/3: eno (KI610_11000).
3. 2-Phospho-D-glycerate <=> 3-Phospho-D-glycerate (R01518, EC 5.4.2.11, 5.4.2.12). Catalysed by 2,3-bisphosphoglycerate-independent phosphoglycerate mutase: gpmI (KI610_01265); 2,3-bisphosphoglycerate-dependent phosphoglycerate mutase: KI610_16735.
4. 3-Phospho-D-glycerate <=> 3-Phospho-D-glyceroyl phosphate. ATP + 3-Phospho-D-glycerate <=> ADP + 3-Phospho-D-glyceroyl phosphate (R01512, EC 2.7.2.3). Catalysed by phosphoglycerate kinase: KI610_02455.
5. 3-Phospho-D-glyceroyl phosphate <=> D-Glyceraldehyde 3-phosphate. D-Glyceraldehyde 3-phosphate + Orthophosphate + NAD+ <=> 3-Phospho-D-glyceroyl phosphate + NADH + H+ (R01061, EC 1.2.1.12). Catalysed by glyceraldehyde 3-phosphate dehydrogenase (phosphorylating): gap (KI610_02410), gap (KI610_02470).
6. D-Glyceraldehyde 3-phosphate <=> Glycerone phosphate (R01015, EC 5.3.1.1). Catalysed by triosephosphate isomerase (TIM): tpiA (KI610_04960).
7. Glycerone phosphate + D-Glyceraldehyde 3-phosphate <=> D-Fructose 1,6-bisphosphate. D-Fructose 1,6-bisphosphate <=> Glycerone phosphate + D-Glyceraldehyde 3-phosphate (R01068, EC 4.1.2.13). Catalysed by fructose-bisphosphate aldolase, class II: fba (KI610_02415), fba (KI610_02445).
8. D-Fructose 1,6-bisphosphate => D-Fructose 6-phosphate. D-Fructose 1,6-bisphosphate + H2O <=> D-Fructose 6-phosphate + Orthophosphate (R00762, EC 3.1.3.11). Catalysed by fructose-1,6-bisphosphatase I / sedoheptulose-1,7-bisphosphatase: KI610_02395; fructose-1,6-bisphosphatase I: KI610_02485.

## Reaction sequence 2
1. Pyruvate + Thiamin diphosphate => 2-(alpha-Hydroxyethyl)thiamine diphosphate. Pyruvate + Thiamin diphosphate <=> 2-(alpha-Hydroxyethyl)thiamine diphosphate + CO2 (R00014, EC 1.2.4.1). Catalysed by pyruvate dehydrogenase E1 component: aceE (KI610_02160).
2. 2-(alpha-Hydroxyethyl)thiamine diphosphate + Enzyme N6-(lipoyl)lysine <=> [Dihydrolipoyllysine-residue acetyltransferase] S-acetyldihydrolipoyllysine + Thiamin diphosphate (R03270, EC 1.2.4.1). Catalysed by pyruvate dehydrogenase E1 component: aceE.
3. [Dihydrolipoyllysine-residue acetyltransferase] S-acetyldihydrolipoyllysine <=> Acetyl-CoA + Enzyme N6-(dihydrolipoyl)lysine. Acetyl-CoA + Enzyme N6-(dihydrolipoyl)lysine <=> CoA + [Dihydrolipoyllysine-residue acetyltransferase] S-acetyldihydrolipoyllysine (R02569, EC 2.3.1.12). Catalysed by pyruvate dehydrogenase E2 component (dihydrolipoyllysine-residue acetyltransferase): aceF (KI610_02155).
- Alternative to steps 1-3: Pyruvate => Acetyl-CoA. Pyruvate + CoA + NAD+ <=> Acetyl-CoA + CO2 + NADH + H+ (R00209, EC 1.2.1.104). Catalysed by pyruvate dehydrogenase E1 component: aceE; dihydrolipoyl dehydrogenase: lpdA (KI610_02150), lpdA (KI610_15010); pyruvate dehydrogenase E2 component (dihydrolipoyllysine-residue acetyltransferase): aceF. Alternatively: 2 Reduced ferredoxin + Acetyl-CoA + CO2 + 2 H+ <=> 2 Oxidized ferredoxin + Pyruvate + CoA (R01196, EC 1.2.7.1). Catalysed by pyruvate-ferredoxin/flavodoxin oxidoreductase: nifJ (KI610_14900). Alternatively: Pyruvate + CoA + Oxidized flavodoxin <=> Acetyl-CoA + CO2 + Reduced flavodoxin (R10866, EC 1.2.8.1). Catalysed by pyruvate-ferredoxin/flavodoxin oxidoreductase: nifJ.
4. Enzyme N6-(dihydrolipoyl)lysine <=> Enzyme N6-(lipoyl)lysine. Enzyme N6-(dihydrolipoyl)lysine + NAD+ <=> Enzyme N6-(lipoyl)lysine + NADH + H+ (R07618, EC 1.8.1.4). Catalysed by dihydrolipoyl dehydrogenase: lpdA.

## Reaction sequence 3 (genes listed for only part of it)
1. alpha-D-Glucose => alpha-D-Glucose 6-phosphate. Reaction R01786 or R02189 or R09085. No gene is listed for this step.
2. alpha-D-Glucose 6-phosphate <=> D-Fructose 6-phosphate (R13199, EC 5.3.1.9). Catalysed by glucose-6-phosphate isomerase: pgi (KI610_16805).
3. D-Fructose 6-phosphate => D-Fructose 1,6-bisphosphate. ATP + D-Fructose 6-phosphate <=> ADP + D-Fructose 1,6-bisphosphate (R00756, EC 2.7.1.11). Catalysed by ATP-dependent phosphofructokinase / diphosphate-dependent phosphofructokinase: KI610_06940.
4. D-Fructose 1,6-bisphosphate <=> Glycerone phosphate + D-Glyceraldehyde 3-phosphate. Reaction R01068 (fba), as in step 7 of reaction sequence 1.
5. Glycerone phosphate <=> D-Glyceraldehyde 3-phosphate. Reaction R01015 (tpiA), as in step 6 of reaction sequence 1.
6. D-Glyceraldehyde 3-phosphate <=> 3-Phospho-D-glyceroyl phosphate. Reaction R01061 (gap), as in step 5 of reaction sequence 1.
7. 3-Phospho-D-glyceroyl phosphate <=> 3-Phospho-D-glycerate. Reaction R01512 (KI610_02455), as in step 4 of reaction sequence 1.
8. 3-Phospho-D-glycerate <=> 2-Phospho-D-glycerate. Reaction R01518 (gpmI, KI610_16735), as in step 3 of reaction sequence 1.
9. 2-Phospho-D-glycerate <=> Phosphoenolpyruvate. Reaction R00658 (eno), as in step 2 of reaction sequence 1.
10. Phosphoenolpyruvate => Pyruvate. ATP + Pyruvate <=> ADP + Phosphoenolpyruvate (R00200, EC 2.7.1.40). Catalysed by pyruvate kinase: pyk (KI610_02450).

## Further reactions
- alpha-D-Glucose 6-phosphate <=> beta-D-Glucose 6-phosphate (R02739, EC 5.1.3.15, 5.3.1.9). Catalysed by glucose-6-phosphate 1-epimerase: KI610_09720; glucose-6-phosphate isomerase: pgi.
- alpha-D-Glucose 6-phosphate <=> beta-D-Fructose 6-phosphate (R02740, EC 5.3.1.9). Catalysed by glucose-6-phosphate isomerase: pgi.
- D-Fructose 6-phosphate <=> D-Fructose 1,6-bisphosphate. Diphosphate + D-Fructose 6-phosphate <=> Orthophosphate + D-Fructose 1,6-bisphosphate (R00764, EC 2.7.1.90). Catalysed by ATP-dependent phosphofructokinase / diphosphate-dependent phosphofructokinase: KI610_06940.
- D-Glyceraldehyde 3-phosphate => 3-Phospho-D-glycerate. D-Glyceraldehyde 3-phosphate + NADP+ + H2O <=> 3-Phospho-D-glycerate + NADPH + H+ (R01058, EC 1.2.1.9). Catalysed by glyceraldehyde-3-phosphate dehydrogenase (NADP+): KI610_09500.
- Pyruvate <=> Phosphoenolpyruvate. ATP + Pyruvate + H2O <=> AMP + Phosphoenolpyruvate + Orthophosphate (R00199, EC 2.7.9.2). Catalysed by pyruvate, water dikinase: ppsA (KI610_12545).
- Acetate => Acetyl-CoA. ATP + Acetate + CoA <=> AMP + Diphosphate + Acetyl-CoA (R00235, EC 6.2.1.1). Catalysed by acetyl-CoA synthetase: acsA (KI610_10005), acs (KI610_14360).
- Acetaldehyde <=> Acetate. Acetaldehyde + NADP+ + H2O <=> Acetate + NADPH + H+ (R00711, EC 1.2.1.-). Catalysed by aldehyde dehydrogenase: KI610_05235.
- Ethanol <=> Acetaldehyde. Ethanol + NAD+ <=> Acetaldehyde + NADH + H+ (R00754, EC 1.1.1.1). Catalysed by S-(hydroxymethyl)glutathione dehydrogenase / alcohol dehydrogenase: KI610_12530.
- D-Glucose 1-phosphate <=> alpha-D-Glucose 6-phosphate (R00959, EC 5.4.2.2). Catalysed by phosphoglucomutase: pgm (KI610_15205); phosphomannomutase / phosphoglucomutase: KI610_06520.
- Ethanol <=> Acetaldehyde. Ethanol + 2 Ferricytochrome c <=> 2 Ferrocytochrome c + Acetaldehyde + 2 H+ (R05198, EC 1.1.2.8). Catalysed by alcohol dehydrogenase (cytochrome c): KI610_05300.

The pathway described above: Glycolysis / Gluconeogenesis - Ferribacterium limneticum
KEGG pathway fle00010
Class: Metabolism > Carbohydrate metabolism

Glycolysis is the process of converting glucose into pyruvate and generating small amounts of ATP (energy) and NADH (reducing power). It is a central pathway that produces important precursor metabolites: six-carbon compounds of glucose-6P and fructose-6P and three-carbon compounds of glycerone-P, glyceraldehyde-3P, glycerate-3P, phosphoenolpyruvate, and pyruvate. Acetyl-CoA, another important precursor metabolite, is produced by oxidative decarboxylation of pyruvate. When the enzyme genes of this pathway are examined in completely sequenced genomes, the reaction steps of three-carbon compounds from glycerone-P to pyruvate form a conserved core module, which is found in almost all organisms and which sometimes contains operon structures in bacterial genomes. Gluconeogenesis is a synthesis pathway of glucose from noncarbohydrate precursors. It is essentially a reversal of glycolysis with minor variations of alternative paths.

## Modules complete in this genome
- Glycolysis, core module involving three-carbon compounds (M00002)
- Gluconeogenesis, oxaloacetate => fructose-6P (M00003)
- Pyruvate oxidation, pyruvate => acetyl-CoA (M00307)
